Pathway: Oxidative phosphorylation - Campylobacter insulaenigrae
KEGG pathway cis00190
Organism: Campylobacter insulaenigrae (Prokaryotes > Bacteria > Campylobacterota > Campylobacter)
Genes are placed on KEGG's reference pathway by orthology. The organism may not use every step.
Class: Metabolism > Energy metabolism

Reactions
- Ubiquinone + NADH + H+ => Ubiquinol + NAD+. Ubiquinone + NADH + H+ + 4 H+ <=> Ubiquinol + NAD+ + 4 H+ (R11945, EC 7.1.1.2). Catalysed by NADH-quinone oxidoreductase subunit A: nuoA (CINS_1389); NADH-quinone oxidoreductase subunit B: nuoB (CINS_1388); NADH-quinone oxidoreductase subunit C: nuoC (CINS_1387).

Modules complete in this genome
- Cytochrome c oxidase, cbb3-type (M00156)
- NADH:quinone oxidoreductase, prokaryotes (M00144)
- Cytochrome bc1 complex respiratory unit (M00151)
- F-type ATPase, prokaryotes and chloroplasts (M00157)
